Bipolaris_sorokiniana_COBRApy_compatible (JorgeAEP/JorgeEspejel_MasterThesis): Zeatin biosynthesis
Organism: Bipolaris sorokiniana
7 reactions and 3 genes.

reaction | equation | compartment | EC | gene rule | PMID
R01122: delta2-isopentenyl-diphosphate:tRNA isopentenyltransferase | Dimethylallyl diphosphate + tRNA adenine <-> Diphosphate + tRNA containing 6-isopentenyladenosine | system | 2.5.1.75 | COCSADRAFT_176249 | -
R04038: 2-isopentenyl-diphosphate:AMP delta2-isopentenyltransferase | AMP + Dimethylallyl diphosphate <-> Diphosphate + N6-(delta2-Isopentenyl)-adenosine 5'-monophosphate | system | 2.5.1.27 | COCSADRAFT_176249 | -
R08055: isopentenyladenosine-5'-monophosphate,NADPH---hemoprotein reductase:oxygen oxidoreductase (trans-zeatin-riboside-monophosphate-forming) | Oxygen + [Reduced NADPH---hemoprotein reductase] + N6-(delta2-Isopentenyl)-adenosine 5'-monophosphate <-> H2O + [Oxidized NADPH---hemoprotein reductase] + trans-Zeatin riboside monophosphate | system | - | COCSADRAFT_99931 or COCSADRAFT_37040 | -
R08053: isopentenyladenosine-5'-triphosphate,NADPH---hemoprotein reductase:oxygen oxidoreductase (trans-zeatin-riboside-triphosphate-forming) | Oxygen + [Reduced NADPH---hemoprotein reductase] + Isopentenyladenosine-5'-triphosphate <-> H2O + [Oxidized NADPH---hemoprotein reductase] + trans-Zeatin riboside triphosphate | system | - | COCSADRAFT_99931 or COCSADRAFT_37040 | -
R08051: 2-isopentenyl-diphosphate:ATP delta2-isopentenyltransferase; | ATP + Dimethylallyl diphosphate <-> Diphosphate + Isopentenyladenosine-5'-triphosphate | system | 2.5.1.112 | COCSADRAFT_176249 | -
R08052: 2-isopentenyl-diphosphate:ADP delta2-isopentenyltransferase; | ADP + Dimethylallyl diphosphate -> Diphosphate + Isopentenyladenosine-5'-diphosphate | system | 2.5.1.112 | COCSADRAFT_176249 | -
R08054: isopentenyladenosine-5'-diphosphate,NADPH---hemoprotein reductase:oxygen oxidoreductase (trans-zeatin-riboside-diphosphate-forming) | Oxygen + [Reduced NADPH---hemoprotein reductase] + Isopentenyladenosine-5'-diphosphate -> H2O + [Oxidized NADPH---hemoprotein reductase] + trans-Zeatin riboside diphosphate | system | - | COCSADRAFT_99931 or COCSADRAFT_37040 | -

Genes: COCSADRAFT_176249, COCSADRAFT_99931, COCSADRAFT_37040